Organism: Vaccinium macrocarpon
Source: MapMan bin assignment (PLAZA 5.0)

Genes assigned to this bin (3):
- vmacro19226
- vmacro01080
- vmacro16131

MapMan bin: Cell cycle organisation > cell cycle control > cyclin-dependent regulation > cyclin-dependent protein kinase complex > catalytic component CDKG
Identifier: 13.1.1.2.7
Parent bin: Cell cycle organisation > cell cycle control > cyclin-dependent regulation > cyclin-dependent protein kinase complex
